A KEGG organism pathway
Organism: Cellulomonas fengjieae (Prokaryotes > Bacteria > Actinomycetota > Cellulomonas)
Genes are placed on KEGG's reference pathway by orthology. The organism may not use every step.

Genes:
  KG102_11640: D-alanine--D-alanine ligase [K01921; EC 6.3.2.4]
  KG102_18620: D-alanine--D-alanine ligase [K01921; EC 6.3.2.4]
  alr (KG102_13195): alanine racemase [K01775; EC 5.1.1.1]
  KG102_07080: UDP-N-acetylmuramoyl-tripeptide--D-alanyl-D-alanine ligase [K01929; EC 6.3.2.10]
  mraY (KG102_07085): phospho-N-acetylmuramoyl-pentapeptide-transferase [K01000; EC 2.7.8.13]
  murG (KG102_07100): undecaprenyldiphospho-muramoylpentapeptide beta-N-acetylglucosaminyltransferase [K02563; EC 2.4.1.227]
  KG102_01205: M15 family metallopeptidase [K07260; EC 3.4.17.14]

Name of this pathway: Vancomycin resistance - Cellulomonas fengjieae
KEGG pathway cfen01502
Class: Human Diseases > Drug resistance: antimicrobial
